ADP-L-glycero-beta-D-manno-heptose biosynthesis in Hymenobacter fodinae

Class: Nucleotide-sugar biosynthesis. Proteins placed by automatic annotation (unreviewed entries).

Sub-pathway: ADP-L-glycero-beta-D-manno-heptose from D-glycero-beta-D-manno-heptose 7-phosphate
Step 4 of 4: ADP-glyceromanno-heptose 6-epimerase (EC 5.1.3.20). Genes: rfaD (EU556_07095, A0A4Z0PE24)
  ADP-D-glycero-beta-D-manno-heptose = ADP-L-glycero-beta-D-manno-heptose [RHEA:17577]
